Glycine, serine, alanine, and threonine metabolism in Abiotrophia defectiva ATCC 49176
Subsystem of AGORA2 Abiotrophia defectiva ATCC 49176, a genome-scale metabolic model of Abiotrophia defectiva ATCC 49176, version 2.01. It holds 13 reactions and 14 genes.

1. L-2-amino-3-oxobutanoate decarboxylation (spontaneous), EC 1.1.1.381
   L-2-amino-3-oxobutanoic acid + proton → ammonioacetone + Carbon dioxide  (cytosol)

2. aspartate kinase, irreversible
   L-aspartate + ATP → 4-Phospho-L-aspartate + ADP  (cytosol)
   Genes: 592010.4.2545.peg

3. aspartate-semialdehyde dehydrogenase, EC 1.2.1.11
   L-Aspartate 4-semialdehyde + Nicotinamide adenine dinucleotide phosphate + hydrogenphosphate ⇌ 4-Phospho-L-aspartate + proton + Nicotinamide adenine dinucleotide phosphate - reduced  (cytosol)
   Genes: 592010.4.2711_2.peg

4. Choline sulfate sulfohydrolase, EC 3.1.6.6
   Choline sulfate + Water → Choline + proton + sulfate  (cytosol)
   Genes: 592010.4.peg.2793 or 592010.4.peg.1989 or 592010.4.peg.2516 or 592010.4.peg.1923

5. homoserine dehydrogenase (NADH), EC 1.1.1.3
   L-homoserine + Nicotinamide adenine dinucleotide ⇌ L-Aspartate 4-semialdehyde + proton + Nicotinamide adenine dinucleotide - reduced  (cytosol)
   Genes: 592010.4.2546.peg

6. homoserine dehydrogenase (NADPH), EC 1.1.1.3
   L-homoserine + Nicotinamide adenine dinucleotide phosphate ⇌ L-Aspartate 4-semialdehyde + proton + Nicotinamide adenine dinucleotide phosphate - reduced  (cytosol)
   Genes: 592010.4.2546.peg

7. homoserine kinase, EC 2.7.1.39
   ATP + L-homoserine → ADP + proton + O-phosphonato-L-homoserine(2-)  (cytosol)
   Genes: 592010.4.peg.1795

8. Threonine Synthase, EC 4.2.3.1
   Water + O-phosphonato-L-homoserine(2-) → hydrogenphosphate + L-threonine  (cytosol)
   Genes: 592010.4.1761.peg

9. Threonine aldolase
   L-threonine → Acetaldehyde + Glycine  (cytosol)
   Genes: 592010.4.2935.peg

10. Glycine Hydroxymethyltransferase, Reversible, EC 2.1.2.1
   L-serine + 5,6,7,8-Tetrahydrofolate ⇌ Glycine + Water + 5,10-Methylenetetrahydrofolate  (cytosol)
   Genes: 592010.4.664.peg

11. L-Threonine Deaminase, EC 4.3.1.19
   L-threonine → 2-Oxobutanoate + Ammonium  (cytosol)
   Genes: 592010.4.358_2.peg

12. Phosphoserine Transaminase, EC 2.6.1.52
   3-phosphonatooxypyruvate(3-) + L-glutamate → 2-Oxoglutarate + O-Phospho-L-serine  (cytosol)
   Genes: 592010.4.1534_2.peg

13. Phosphoserine Phosphatase (L-Serine), EC 3.1.3.3
   Water + O-Phospho-L-serine → hydrogenphosphate + L-serine  (cytosol)
   Genes: 592010.4.1795_4.peg

Genes: 592010.4.2711_2.peg, 592010.4.2545.peg, 592010.4.peg.2793, 592010.4.peg.1989, 592010.4.peg.2516, 592010.4.peg.1923, 592010.4.664.peg, 592010.4.2546.peg, 592010.4.peg.1795, 592010.4.1534_2.peg, 592010.4.1795_4.peg, 592010.4.2935.peg, 592010.4.358_2.peg, 592010.4.1761.peg